AGORA2 Dorea longicatena ERR1204063: Aminosugar metabolism
Organism: Dorea longicatena ERR1204063
13 reactions and 16 genes.

reaction | equation | compartment | EC | gene rule | PMID
N-Acetylneuraminate lyase | N-acetylneuraminate => N-acetyl-D-mannosamine + Pyruvate | cytosol | 4.1.3.3 | ERR1204063.contigs.RAST.CDS.1131 or ERR1204063.contigs.RAST.CDS.1315 | -
N-Acetyl-D-Mannosamine Kinase | N-acetyl-D-mannosamine + ATP => N-acetyl-D-mannosamine 6-phosphate(2-) + ADP + H+ | cytosol | 2.7.1.60 | ERR1204063.contigs.RAST.CDS.1134 or ERR1204063.contigs.RAST.CDS.1314 | -
N-acetylmannosamine 6-phosphate epimerase | N-acetyl-D-mannosamine 6-phosphate(2-) <=> N-acetyl-D-glucosamine 6-phosphate(2-) | cytosol | 5.1.3.9 | ERR1204063.contigs.RAST.CDS.1130 | -
N-Acetylglucosamine-6-Phosphate Deacetylase | N-acetyl-D-glucosamine 6-phosphate(2-) + H2O => Acetate + D-Glucosamine 6-phosphate | cytosol | 3.5.1.25 | ERR1204063.contigs.RAST.CDS.1136 | -
Glucosamine-6-Phosphate Deaminase | D-Glucosamine 6-phosphate + H2O => D-Fructose 6-phosphate + Ammonium | cytosol | 3.5.99.6 | ERR1204063.contigs.RAST.CDS.228 or ERR1204063.contigs.RAST.CDS.1129 | -
Glutamine-Fructose-6-Phosphate Transaminase | D-Fructose 6-phosphate + L-glutamine => D-Glucosamine 6-phosphate + L-glutamate | cytosol | 2.6.1.16 | ERR1204063.contigs.RAST.CDS.2833 | -
Hexokinase (D-Glucosamine:ATP) | ATP + D-Glucosamine => ADP + D-Glucosamine 6-phosphate + H+ | cytosol | 2.7.1.1, 2.7.1.8 | - | -
UDP-N-Acetylglucosamine Diphosphorylase | N-Acetyl-D-glucosamine 1-phosphate + H+ + UTP => Diphosphate + UDP-N-acetyl-alpha-D-glucosamine(2-) | cytosol | 2.7.7.23 | unknown gene and ERR1204063.contigs.RAST.CDS.2452 | -
UDP-N-acetylglucosamine 2-epimerase | UDP-N-acetyl-alpha-D-glucosamine(2-) <=> UDP-N-acetyl-D-mannosamine | cytosol | 5.1.3.14 | - | -
beta-1,4-N-acetylmannosaminyltransferase | UDP-N-acetyl-D-mannosamine + Undecaprenyl diphospho N-acetyl-glucosamine <=> N-Acetyl-beta-D-mannosaminyl-1,4-N-acetyl-D- glucosaminyldiphosphoundecaprenol + H+ + UDP | cytosol | 2.4.1.187 | - | -
UDP-N-Acetylglucosamine 4-Epimerase | UDP-N-acetyl-alpha-D-glucosamine(2-) <=> UDP-N-acetyl-D-galactosamine(2-) | cytosol | 5.1.3.7 | ERR1204063.contigs.RAST.CDS.267 or ERR1204063.contigs.RAST.CDS.538 or ERR1204063.contigs.RAST.CDS.392 or ERR1204063.contigs.RAST.CDS.6 | -
UDP-N-acetylglucosamine 1-carboxyvinyltransferase (EC 2.5.1.7) | Phosphoenolpyruvate + UDP-N-acetyl-alpha-D-glucosamine(2-) <=> phosphate + UDP-N-acetyl-3-O-(1-carboxyvinyl)-D-glucosamine | cytosol | 2.5.1.7 | ERR1204063.contigs.RAST.CDS.1617 | -
UDPgalactopyranose mutase | UDP-D-galactose(2-) => UDP-D-galacto-1,4-furanose | cytosol | 5.4.99.9 | ERR1204063.contigs.RAST.CDS.2835 | -